Organism: Culex quinquefasciatus. Proteins placed by automatic annotation (unreviewed entries).

Member: carnitine O-palmitoyltransferase (EC 2.3.1.21). Genes: 6037121 (B0WED0)
  (R)-carnitine + hexadecanoyl-CoA = O-hexadecanoyl-(R)-carnitine + CoA [RHEA:12661]
Member: enoyl-CoA hydratase (EC 4.2.1.17); 3-hydroxyacyl-CoA dehydrogenase (EC 1.1.1.35); long-chain-3-hydroxyacyl-CoA dehydrogenase (EC 1.1.1.211). Genes: 6054586 (B0XLF3)
  a (3S)-3-hydroxyacyl-CoA = a (2E)-enoyl-CoA + H2O [RHEA:16105]
  a (3S)-3-hydroxyacyl-CoA + NAD(+) = a 3-oxoacyl-CoA + NADH + H(+) [RHEA:22432]
  a 4-saturated-(3S)-3-hydroxyacyl-CoA = a (3E)-enoyl-CoA + H2O [RHEA:20724]
  (3S)-hydroxyhexadecanoyl-CoA + NAD(+) = 3-oxohexadecanoyl-CoA + NADH + H(+) [RHEA:31159]
  (3S)-hydroxydecanoyl-CoA + NAD(+) = 3-oxodecanoyl-CoA + NADH + H(+) [RHEA:31187]
  (3S)-hydroxyoctanoyl-CoA + NAD(+) = 3-oxooctanoyl-CoA + NADH + H(+) [RHEA:31195]
  (3S)-hydroxyhexadecanoyl-CoA = (2E)-hexadecenoyl-CoA + H2O [RHEA:31163]
  (3S)-hydroxyoctanoyl-CoA = (2E)-octenoyl-CoA + H2O [RHEA:31199]
  (3S)-3-hydroxydodecanoyl-CoA = (2E)-dodecenoyl-CoA + H2O [RHEA:31075]
  (3S)-3-hydroxydodecanoyl-CoA + NAD(+) = 3-oxododecanoyl-CoA + NADH + H(+) [RHEA:31179]
  (3S)-hydroxytetradecanoyl-CoA + NAD(+) = 3-oxotetradecanoyl-CoA + NADH + H(+) [RHEA:31167]
  1'-[1,2-di-(9Z,12Z-octadecadienoyl)-sn-glycero-3-phospho]-3'-[1-(9Z,12Z-octadecadienoyl)-sn-glycero-3-phospho]-glycerol + hexadecanoyl-CoA = 1'-[1,2-di-(9Z,12Z-octadecadienoyl)-sn-glycero-3-phospho]-3'-[1-(9Z,12Z-octadecadienoyl)-2-hexadecanoyl-sn-glycero-3-phospho]-glycerol + CoA [RHEA:43680]
  1'-[1,2-di-(9Z,12Z-octadecadienoyl)-sn-glycero-3-phospho]-3'-[1-(9Z,12Z-octadecadienoyl)-sn-glycero-3-phospho]-glycerol + (9Z)-octadecenoyl-CoA = 1'-[1,2-di-(9Z,12Z-octadecadienoyl)-sn-glycero-3-phospho]-3'-[1-(9Z,12Z-octadecadienoyl)-2-(9Z-octadecenoyl)-sn-glycero-3-phospho]-glycerol + CoA [RHEA:43676]
  a long-chain (3S)-3-hydroxy fatty acyl-CoA + NAD(+) = a long-chain 3-oxo-fatty acyl-CoA + NADH + H(+) [RHEA:52656]
  1'-[1,2-di-(9Z,12Z-octadecadienoyl)-sn-glycero-3-phospho]-3'-[1-(9Z,12Z-octadecadienoyl)-sn-glycero-3-phospho]-glycerol + (9Z,12Z)-octadecadienoyl-CoA = 1',3'-bis-[1,2-di-(9Z,12Z-octadecadienoyl)-sn-glycero-3-phospho]-glycerol + CoA [RHEA:43672]
Member. Genes: 6042252 (B0WRQ6)
  4,8-dimethylnonanoyl-CoA + (R)-carnitine = O-4,8-dimethylnonanoyl-(R)-carnitine + CoA [RHEA:44860]
Member. Genes: 6033876 (B0W6D4)
  (3E,5Z)-octadienoyl-CoA = (2E,4E)-octadienoyl-CoA [RHEA:45244]
  (3E,5Z,8Z,11Z,14Z)-eicosapentaenoyl-CoA = (2E,4E,8Z,11Z,14Z)-eicosapentaenoyl-CoA [RHEA:45224]
Other members. Genes: 6032467 (B0W2X6)

Pathway: fatty acid beta-oxidation (lipid metabolism) in Culex quinquefasciatus.
